Organism: Clostridium botulinum A str. Hall. Proteins placed by automatic annotation (unreviewed entries).

Sub-pathway: CDP-diacylglycerol from sn-glycerol 3-phosphate
Step 3 of 3: phosphatidate cytidylyltransferase (EC 2.7.7.41). Genes: CBO2430 (A5I4K7)
  a 1,2-diacyl-sn-glycero-3-phosphate + CTP + H(+) = a CDP-1,2-diacyl-sn-glycerol + diphosphate [RHEA:16229]

Pathway: CDP-diacylglycerol biosynthesis (phospholipid metabolism) in Clostridium botulinum A str. Hall.
